MapMan bin: Coenzyme metabolism > coenzyme A biosynthesis > dephospho-coenzyme A kinase
Species: Oryza sativa Kitaake
Database: MapMan bin assignment (PLAZA 5.0)
Identifier: 7.4.6
Parent bin: Coenzyme metabolism > coenzyme A biosynthesis

Genes assigned to this bin (1):
- OsKitaake01g142200
